A KEGG organism pathway
Organism: Actinobacillus equuli subsp. equuli (Prokaryotes > Bacteria > other Gammaproteobacteria > Actinobacillus)
Projected from a reference pathway through KEGG orthologs, so not all of it need apply to this organism.

[Reaction sequence 1]
(1) Ascorbate => L-Ascorbate 6-phosphate. Protein N(pi)-phospho-L-histidine + Ascorbate <=> Protein histidine + L-Ascorbate 6-phosphate (R07671, EC 2.7.1.194). Catalysed by ascorbate PTS system EIIA or EIIAB component: ACEE_09910; ascorbate PTS system EIIB component: ACEE_09905, ACEE_09370; ascorbate PTS system EIIC component: ACEE_09375.
(2) L-Ascorbate 6-phosphate => 3-Dehydro-L-gulonate 6-phosphate. L-Ascorbate 6-phosphate + H2O <=> 3-Dehydro-L-gulonate 6-phosphate (R07677, EC 3.1.1.-). Catalysed by L-ascorbate 6-phosphate lactonase: ACEE_09900.
(3) 3-Dehydro-L-gulonate 6-phosphate => L-Xylulose 5-phosphate. 3-Dehydro-L-gulonate 6-phosphate + H+ <=> L-Xylulose 5-phosphate + CO2 (R07125, EC 4.1.1.85). Catalysed by 3-dehydro-L-gulonate-6-phosphate decarboxylase: ulaD (ACEE_09915).
(4) L-Xylulose 5-phosphate => L-Ribulose 5-phosphate. L-Ribulose 5-phosphate <=> L-Xylulose 5-phosphate (R03244, EC 5.1.3.22). Catalysed by L-ribulose-5-phosphate 3-epimerase: ACEE_09890.
(5) L-Ribulose 5-phosphate <=> D-Xylulose 5-phosphate (R05850, EC 5.1.3.4). Catalysed by L-ribulose-5-phosphate 4-epimerase: araD (ACEE_09885).

[Further reactions]
  D-Glucuronolactone <=> D-Glucarate. D-Glucuronolactone + NAD+ + 2 H2O <=> D-Glucarate + NADH + H+ (R02957, EC 1.2.1.3). Catalysed by aldehyde dehydrogenase (NAD+): ACEE_08070.
  2,5-Dioxopentanoate <=> 2-Oxoglutarate. 2,5-Dioxopentanoate + NADP+ + H2O <=> 2-Oxoglutarate + NADPH + H+ (R00264, EC 1.2.1.3). Catalysed by aldehyde dehydrogenase (NAD+): ACEE_08070.
  3-Dehydro-L-gulonate <=> (4R,5S)-4,5,6-Trihydroxy-2,3-dioxohexanoate. 3-Dehydro-L-gulonate + NAD+ <=> (4R,5S)-4,5,6-Trihydroxy-2,3-dioxohexanoate + NADH + H+ (R02637, EC 1.1.1.130). Catalysed by 3-dehydro-L-gulonate 2-dehydrogenase: ACEE_10335.
  3-Dehydro-L-gulonate <=> (4R,5S)-4,5,6-Trihydroxy-2,3-dioxohexanoate. 3-Dehydro-L-gulonate + NADP+ <=> (4R,5S)-4,5,6-Trihydroxy-2,3-dioxohexanoate + NADPH + H+ (R02639, EC 1.1.1.130). Catalysed by 3-dehydro-L-gulonate 2-dehydrogenase: ACEE_10335.
  3-Dehydro-L-gulonate => 3-Dehydro-L-gulonate 6-phosphate. 3-Dehydro-L-gulonate + ATP <=> 3-Dehydro-L-gulonate 6-phosphate + ADP (R07127, EC 2.7.1.53). Catalysed by L-xylulokinase: ACEE_10305.

This pathway is Ascorbate and aldarate metabolism - Actinobacillus equuli subsp. equuli.
KEGG pathway aeu00053
Class: Metabolism > Carbohydrate metabolism

[Modules complete in this genome]
  Ascorbate degradation, ascorbate => D-xylulose-5P (M00550)
